Isopentenyl diphosphate biosynthesis via DXP pathway in Silvibacterium dinghuense

Class: Isoprenoid biosynthesis. Proteins placed by automatic annotation (unreviewed entries).

Sub-pathway: isopentenyl diphosphate from 1-deoxy-D-xylulose 5-phosphate
Step 1 of 6: 1-deoxy-D-xylulose-5-phosphate reductoisomerase (EC 1.1.1.267). Genes: dxr (ESZ00_13465, A0A4Q1SFA6)
  2-C-methyl-D-erythritol 4-phosphate + NADP(+) = 1-deoxy-D-xylulose 5-phosphate + NADPH + H(+) [RHEA:13717]
Step 2 of 6: 2-C-methyl-D-erythritol 4-phosphate cytidylyltransferase (EC 2.7.7.60). Genes: ispD (ESZ00_05050, A0A4Q1SJ48)
  2-C-methyl-D-erythritol 4-phosphate + CTP + H(+) = 4-CDP-2-C-methyl-D-erythritol + diphosphate [RHEA:13429]
Step 3 of 6: 4-(cytidine 5'-diphospho)-2-C-methyl-D-erythritol kinase (EC 2.7.1.148). Genes: ispE (ESZ00_17235, A0A4Q1S9X3)
  4-CDP-2-C-methyl-D-erythritol + ATP = 4-CDP-2-C-methyl-D-erythritol 2-phosphate + ADP + H(+) [RHEA:18437]
Step 4 of 6: 2-C-methyl-D-erythritol 2,4-cyclodiphosphate synthase (EC 4.6.1.12). Genes: ispF (ESZ00_05045, A0A4Q1SIQ3)
  4-CDP-2-C-methyl-D-erythritol 2-phosphate = 2-C-methyl-D-erythritol 2,4-cyclic diphosphate + CMP [RHEA:23864]
Step 5 of 6: (E)-4-hydroxy-3-methylbut-2-enyl-diphosphate synthase (flavodoxin) (EC 1.17.7.3). Genes: ispG (ESZ00_10310, A0A4Q1SD40)
  (2E)-4-hydroxy-3-methylbut-2-enyl diphosphate + oxidized [flavodoxin] + H2O + 2 H(+) = 2-C-methyl-D-erythritol 2,4-cyclic diphosphate + reduced [flavodoxin] [RHEA:43604]
Step 6 of 6: 4-hydroxy-3-methylbut-2-enyl diphosphate reductase (EC 1.17.7.4). Genes: ispH (ESZ00_12325, A0A4Q1SE58)
  dimethylallyl diphosphate + 2 oxidized [2Fe-2S]-[ferredoxin] + H2O = (2E)-4-hydroxy-3-methylbut-2-enyl diphosphate + 2 reduced [2Fe-2S]-[ferredoxin] + 2 H(+) [RHEA:24825]
  isopentenyl diphosphate + 2 oxidized [2Fe-2S]-[ferredoxin] + H2O = (2E)-4-hydroxy-3-methylbut-2-enyl diphosphate + 2 reduced [2Fe-2S]-[ferredoxin] + 2 H(+) [RHEA:24488]
